MapMan bin: Protein modification > phosphorylation > CMGC protein kinase superfamily > protein kinase (DYRK)
Species: Vaccinium macrocarpon
Database: MapMan bin assignment (PLAZA 5.0)
Identifier: 18.4.3.3
Parent bin: Protein modification > phosphorylation > CMGC protein kinase superfamily

Genes assigned to this bin (5):
vmacro06966 vmacro17768 vmacro06357 vmacro01373 vmacro10548
